Organism: Rattus norvegicus (translated from human by orthology)
Evidence: text mining, prediction, high-throughput screens or automatic expansion of pathway diagrams; not curated as such by hand

Text-mined or predicted regulation:
1. Phosphorylation at Ser57 by Cdk2 [KEA; PMID 17570479]; Mapk3 [KEA; PMID 17570479]

Target: Fbxo4
Identifier: D3ZIH4